Organism: Spirodela polyrhiza
Source: MapMan bin assignment (PLAZA 5.0)

Genes assigned to this bin (1):
- Spipo3G0096600

MapMan bin: RNA processing > organelle machinery > RNA modification > tRNA modification > MnmA pathway > tRNA thiouridylase
Identifier: 16.11.3.1.1.1
Parent bin: RNA processing > organelle machinery > RNA modification > tRNA modification > MnmA pathway
